Lanosterol biosynthesis in Grallaria varia

Class: Terpene metabolism. Proteins placed by automatic annotation (unreviewed entries).

Sub-pathway: lanosterol from farnesyl diphosphate
Step 1 of 3: squalene synthase (EC 2.5.1.21). Genes: Fdft1 (GRAVAR_R02517, A0A7K9AFD8)
  2 (2E,6E)-farnesyl diphosphate + NADPH + H(+) = squalene + 2 diphosphate + NADP(+) [RHEA:32295]
  2 (2E,6E)-farnesyl diphosphate + NADH + H(+) = squalene + 2 diphosphate + NAD(+) [RHEA:32299]
  presqualene diphosphate + NADH + H(+) = squalene + diphosphate + NAD(+) [RHEA:22228]
  2 (2E,6E)-farnesyl diphosphate = presqualene diphosphate + diphosphate [RHEA:22672]
  presqualene diphosphate + NADPH + H(+) = squalene + diphosphate + NADP(+) [RHEA:22232]
Step 2 of 3: squalene monooxygenase (EC 1.14.14.17). Genes: Sqle (GRAVAR_R06408, A0A7K8ZXR9)
  squalene + reduced [NADPH--hemoprotein reductase] + O2 = (S)-2,3-epoxysqualene + oxidized [NADPH--hemoprotein reductase] + H2O + H(+) [RHEA:25282]
